Regulon: LOC104225754 targets
Species: Nicotiana sylvestris
Database: PlantRegMap

Genes with the motif in their promoter (1665):
LOC104209952, LOC104209969, LOC104209970, LOC104210013, LOC104210017, LOC104210086, LOC104210087, LOC104210173, LOC104210216, LOC104210218, LOC104210281, LOC104210304, LOC104210328, LOC104210339, LOC104210386, LOC104210387, LOC104210390, LOC104210406, LOC104210453, LOC104210480, LOC104210508, LOC104210511, LOC104210578, LOC104210593, LOC104210607,
LOC104210622, LOC104210630, LOC104210631, LOC104210632, LOC104210637, LOC104210673, LOC104210725, LOC104210757, LOC104210774, LOC104210792, LOC104210809, LOC104210810, LOC104210836, LOC104210843, LOC104210879, LOC104210880, LOC104210883, LOC104210951, LOC104210980, LOC104210989, LOC104211027, LOC104211033, LOC104211050, LOC104211068, LOC104211157,
LOC104211191, LOC104211255, LOC104211288, LOC104211315, LOC104211371, LOC104211450, LOC104211490, LOC104211495, LOC104211513, LOC104211523, LOC104211532, LOC104211535, LOC104211566, LOC104211575, LOC104211607, LOC104211657, LOC104211658, LOC104211707, LOC104211710, LOC104211716, LOC104211751, LOC104211792, LOC104211805, LOC104211832, LOC104211862,
LOC104211899, LOC104211901, LOC104211913, LOC104211949, LOC104211954, LOC104211980, LOC104211989, LOC104212072, LOC104212115, LOC104212124, LOC104212125, LOC104212133, LOC104212135, LOC104212196, LOC104212199, LOC104212201, LOC104212202, LOC104212216, LOC104212224, LOC104212292, LOC104212299, LOC104212320, LOC104212358, LOC104212363, LOC104212409,
LOC104212450, LOC104212466, LOC104212469, LOC104212472, LOC104212523, LOC104212557, LOC104212565, LOC104212579, LOC104212591, LOC104212606, LOC104212615, LOC104212664, LOC104212667, LOC104212690, LOC104212710, LOC104212724, LOC104212728, LOC104212753, LOC104212766, LOC104212794, LOC104212824, LOC104212861, LOC104212897, LOC104212907, LOC104212920,
LOC104212937, LOC104212967, LOC104212986, LOC104213010, LOC104213043, LOC104213050, LOC104213053, LOC104213070, LOC104213080, LOC104213081, LOC104213136, LOC104213153, LOC104213163, LOC104213166, LOC104213183, LOC104213185, LOC104213194, LOC104213201, LOC104213220, LOC104213230, LOC104213260, LOC104213272, LOC104213279, LOC104213297, LOC104213316,
LOC104213361, LOC104213377, LOC104213378, LOC104213402, LOC104213436, LOC104213466, LOC104213469, LOC104213516, LOC104213532, LOC104213537, LOC104213594, LOC104213598, LOC104213605, LOC104213606, LOC104213635, LOC104213682, LOC104213697, LOC104213738, LOC104213752, LOC104213808, LOC104213823, LOC104213832, LOC104213839, LOC104213850, LOC104213871,
LOC104213885, LOC104213913, LOC104213950, LOC104214044, LOC104214092, LOC104214159, LOC104214161, LOC104214169, LOC104214175, LOC104214197, LOC104214205, LOC104214268, LOC104214311, LOC104214366, LOC104214375, LOC104214391, LOC104214424, LOC104214425, LOC104214431, LOC104214488, LOC104214491, LOC104214496, LOC104214508, LOC104214509, LOC104214516,
LOC104214544, LOC104214571, LOC104214593, LOC104214605, LOC104214614, LOC104214629, LOC104214632, LOC104214643, LOC104214666, LOC104214674, LOC104214691, LOC104214707, LOC104214836, LOC104214853, LOC104214895, LOC104214905, LOC104214920, LOC104214931, LOC104214934, LOC104214993, LOC104215021, LOC104215043, LOC104215046, LOC104215062, LOC104215063,
LOC104215078, LOC104215102, LOC104215128, LOC104215144, LOC104215148, LOC104215162, LOC104215220, LOC104215244, LOC104215253, LOC104215263, LOC104215265, LOC104215271, LOC104215326, LOC104215341, LOC104215362, LOC104215375, LOC104215393, LOC104215454, LOC104215482, LOC104215515, LOC104215553, LOC104215603, LOC104215650, LOC104215651, LOC104215710,
LOC104215730, LOC104215778, LOC104215779, LOC104215795, LOC104215818, LOC104215848, LOC104215877, LOC104215887, LOC104215898, LOC104215910, LOC104215913, LOC104215939, LOC104215984, LOC104215998, LOC104216024, LOC104216068, LOC104216078, LOC104216125, LOC104216127, LOC104216138, LOC104216148, LOC104216165, LOC104216171, LOC104216205, LOC104216221,
LOC104216235, LOC104216240, LOC104216253, LOC104216271, LOC104216284, LOC104216326, LOC104216327, LOC104216330, LOC104216339, LOC104216346, LOC104216354, LOC104216381, LOC104216433, LOC104216457, LOC104216458, LOC104216502, LOC104216516, LOC104216650, LOC104216680, LOC104216706, LOC104216708, LOC104216727, LOC104216764, LOC104216778, LOC104216795,
LOC104216806, LOC104216821, LOC104216930, LOC104216997, LOC104216998, LOC104217022, LOC104217059, LOC104217074, LOC104217093, LOC104217108, LOC104217122, LOC104217144, LOC104217165, LOC104217193, LOC104217201, LOC104217208, LOC104217234, LOC104217258, LOC104217270, LOC104217289, LOC104217297, LOC104217308, LOC104217357, LOC104217364, LOC104217438,
LOC104217489, LOC104217492, LOC104217547, LOC104217557, LOC104217578, LOC104217582, LOC104217589, LOC104217609, LOC104217618, LOC104217638, LOC104217664, LOC104217677, LOC104217729, LOC104217730, LOC104217774, LOC104217798, LOC104217821, LOC104217835, LOC104217841, LOC104217853, LOC104217867, LOC104217879, LOC104217910, LOC104217967, LOC104218013,
LOC104218026, LOC104218029, LOC104218069, LOC104218104, LOC104218207, LOC104218208, LOC104218214, LOC104218231, LOC104218237, LOC104218247, LOC104218254, LOC104218278, LOC104218334, LOC104218364, LOC104218368, LOC104218397, LOC104218427, LOC104218445, LOC104218450, LOC104218454, LOC104218482, LOC104218494, LOC104218544, LOC104218554, LOC104218572,
LOC104218601, LOC104218603, LOC104218620, LOC104218628, LOC104218677, LOC104218686, LOC104218724, LOC104218737, LOC104218743, LOC104218781, LOC104218823, LOC104218883, LOC104218885, LOC104218898, LOC104218908, LOC104218949, LOC104218962, LOC104218989, LOC104219007, LOC104219022, LOC104219076, LOC104219091, LOC104219099, LOC104219123, LOC104219212,
LOC104219216, LOC104219228, LOC104219256, LOC104219259, LOC104219299, LOC104219300, LOC104219309, LOC104219350, LOC104219351, LOC104219355, LOC104219366, LOC104219373, LOC104219378, LOC104219380, LOC104219381, LOC104219544, LOC104219590, LOC104219602, LOC104219672, LOC104219673, LOC104219715, LOC104219733, LOC104219755, LOC104219757, LOC104219777,
LOC104219785, LOC104219882, LOC104219899, LOC104219977, LOC104220007, LOC104220012, LOC104220017, LOC104220081, LOC104220095, LOC104220100, LOC104220146, LOC104220160, LOC104220181, LOC104220209, LOC104220251, LOC104220347, LOC104220391, LOC104220400, LOC104220453, LOC104220469, LOC104220508, LOC104220516, LOC104220550, LOC104220553, LOC104220650,
LOC104220655, LOC104220670, LOC104220712, LOC104220751, LOC104220760, LOC104220784, LOC104220795, LOC104220848, LOC104220859, LOC104220938, LOC104220943, LOC104220948, LOC104220969, LOC104220986, LOC104220997, LOC104221009, LOC104221032, LOC104221045, LOC104221055, LOC104221061, LOC104221116, LOC104221119, LOC104221125, LOC104221133, LOC104221176,
LOC104221178, LOC104221192, LOC104221194, LOC104221196, LOC104221200, LOC104221203, LOC104221228, LOC104221261, LOC104221308, LOC104221312, LOC104221321, LOC104221333, LOC104221336, LOC104221341, LOC104221399, LOC104221428, LOC104221449, LOC104221481, LOC104221523, LOC104221525, LOC104221568, LOC104221569, LOC104221577, LOC104221605, LOC104221641,
LOC104221716, LOC104221721, LOC104221732, LOC104221741, LOC104221748, LOC104221791, LOC104221829, LOC104221909, LOC104221941, LOC104221953, LOC104221970, LOC104221974, LOC104222004, LOC104222013, LOC104222015, LOC104222072, LOC104222076, LOC104222093, LOC104222121, LOC104222160, LOC104222164, LOC104222174, LOC104222190, LOC104222191, LOC104222195,
LOC104222205, LOC104222217, LOC104222240, LOC104222267, LOC104222282, LOC104222369, LOC104222403, LOC104222449, LOC104222450, LOC104222460, LOC104222475, LOC104222577, LOC104222607, LOC104222638, LOC104222691, LOC104222710, LOC104222713, LOC104222755, LOC104222756, LOC104222767, LOC104222823, LOC104222841, LOC104222851, LOC104222853, LOC104222868,
LOC104222905, LOC104222907, LOC104223006, LOC104223027, LOC104223037, LOC104223038, LOC104223073, LOC104223095, LOC104223148, LOC104223149, LOC104223186, LOC104223195, LOC104223200, LOC104223291, LOC104223334, LOC104223336, LOC104223423, LOC104223449, LOC104223455, LOC104223491, LOC104223518, LOC104223579, LOC104223614, LOC104223640, LOC104223776,
LOC104223840, LOC104223871, LOC104223877, LOC104223901, LOC104223952, LOC104223959, LOC104223985, LOC104224001, LOC104224056, LOC104224133, LOC104224164, LOC104224196, LOC104224204, LOC104224205, LOC104224247, LOC104224251, LOC104224313, LOC104224326, LOC104224333, LOC104224354, LOC104224365, LOC104224374, LOC104224468, LOC104224489, LOC104224498,
LOC104224512, LOC104224514, LOC104224516, LOC104224550, LOC104224558, LOC104224585, LOC104224605, LOC104224647, LOC104224653, LOC104224714, LOC104224724, LOC104224772, LOC104224787, LOC104224802, LOC104224805, LOC104224835, LOC104224836, LOC104224838, LOC104224857, LOC104224904, LOC104224933, LOC104224934, LOC104224944, LOC104224967, LOC104224975,
LOC104224985, LOC104224995, LOC104225033, LOC104225050, LOC104225068, LOC104225069, LOC104225133, LOC104225143, LOC104225193, LOC104225204, LOC104225208, LOC104225214, LOC104225218, LOC104225252, LOC104225253, LOC104225263, LOC104225282, LOC104225292, LOC104225309, LOC104225382, LOC104225444, LOC104225471, LOC104225479, LOC104225483, LOC104225506,
LOC104225507, LOC104225516, LOC104225523, LOC104225541, LOC104225544, LOC104225546, LOC104225571, LOC104225579, LOC104225580, LOC104225621, LOC104225626, LOC104225637, LOC104225644, LOC104225679, LOC104225684, LOC104225689, LOC104225707, LOC104225720, LOC104225737, LOC104225781, LOC104225783, LOC104225797, LOC104225836, LOC104225855, LOC104225894,
LOC104225899, LOC104225929, LOC104225949, LOC104225978, LOC104225991, LOC104226009, LOC104226012, LOC104226058, LOC104226060, LOC104226067, LOC104226096, LOC104226099, LOC104226125, LOC104226143, LOC104226155, LOC104226183, LOC104226236, LOC104226238, LOC104226301, LOC104226330, LOC104226358, LOC104226420, LOC104226444, LOC104226475, LOC104226520,
LOC104226529, LOC104226556, LOC104226561, LOC104226572, LOC104226610, LOC104226615, LOC104226629, LOC104226633, LOC104226665, LOC104226670, LOC104226671, LOC104226676, LOC104226711, LOC104226742, LOC104226770, LOC104226777, LOC104226790, LOC104226793, LOC104226850, LOC104226865, LOC104226883, LOC104226935, LOC104226940, LOC104226942, LOC104227028,
LOC104227041, LOC104227089, LOC104227095, LOC104227119, LOC104227153, LOC104227165, LOC104227166, LOC104227174, LOC104227179, LOC104227193, LOC104227222, LOC104227261, LOC104227266, LOC104227295, LOC104227296, LOC104227308, LOC104227352, LOC104227358, LOC104227378, LOC104227400, LOC104227442, LOC104227447, LOC104227522, LOC104227526, LOC104227575,
LOC104227609, LOC104227610, LOC104227657, LOC104227670, LOC104227672, LOC104227691, LOC104227765, LOC104227776, LOC104227785, LOC104227789, LOC104227829, LOC104227840, LOC104227843, LOC104227848, LOC104227853, LOC104227857, LOC104227859, LOC104227883, LOC104227970, LOC104227998, LOC104228005, LOC104228007, LOC104228019, LOC104228030, LOC104228035,
LOC104228036, LOC104228072, LOC104228083, LOC104228172, LOC104228175, LOC104228177, LOC104228189, LOC104228211, LOC104228214, LOC104228250, LOC104228260, LOC104228263, LOC104228354, LOC104228379, LOC104228404, LOC104228438, LOC104228445, LOC104228458, LOC104228460, LOC104228468, LOC104228489, LOC104228513, LOC104228521, LOC104228524, LOC104228525,
LOC104228534, LOC104228541, LOC104228544, LOC104228555, LOC104228559, LOC104228575, LOC104228582, LOC104228596, LOC104228611, LOC104228617, LOC104228635, LOC104228710, LOC104228752, LOC104228809, LOC104228816, LOC104228855, LOC104228858, LOC104228927, LOC104228933, LOC104228934, LOC104229007, LOC104229037, LOC104229056, LOC104229092, LOC104229093,
LOC104229099, LOC104229109, LOC104229154, LOC104229181, LOC104229203, LOC104229221, LOC104229232, LOC104229261, LOC104229276, LOC104229292, LOC104229303, LOC104229358, LOC104229378, LOC104229410, LOC104229419, LOC104229425, LOC104229463, LOC104229509, LOC104229532, LOC104229556, LOC104229558, LOC104229560, LOC104229614, LOC104229618, LOC104229620,
LOC104229670, LOC104229703, LOC104229704, LOC104229720, LOC104229749, LOC104229831, LOC104229841, LOC104229888, LOC104229905, LOC104229907, LOC104229908, LOC104229916, LOC104229923, LOC104229965, LOC104230022, LOC104230055, LOC104230083, LOC104230309, LOC104230314, LOC104230333, LOC104230342, LOC104230361, LOC104230363, LOC104230392, LOC104230430,
LOC104230482, LOC104230503, LOC104230896, LOC104230907, LOC104230919, LOC104230946, LOC104230947, LOC104231032, LOC104231039, LOC104231046, LOC104231053, LOC104231056, LOC104231066, LOC104231075, LOC104231079, LOC104231090, LOC104231108, LOC104231144, LOC104231166, LOC104231170, LOC104231182, LOC104231230, LOC104231253, LOC104231273, LOC104231285,
LOC104231295, LOC104231297, LOC104231310, LOC104231339, LOC104231407, LOC104231428, LOC104231444, LOC104231488, LOC104231495, LOC104231515, LOC104231572, LOC104231576, LOC104231619, LOC104231674, LOC104231685, LOC104231695, LOC104231729, LOC104231750, LOC104231897, LOC104231898, LOC104231935, LOC104231941, LOC104231974, LOC104232072, LOC104232074,
LOC104232083, LOC104232118, LOC104232122, LOC104232128, LOC104232141, LOC104232240, LOC104232260, LOC104232264, LOC104232271, LOC104232330, LOC104232382, LOC104232435, LOC104232467, LOC104232492, LOC104232549, LOC104232692, LOC104232707, LOC104232713, LOC104232714, LOC104232723, LOC104232746, LOC104232760, LOC104232772, LOC104232785, LOC104232817,
LOC104232842, LOC104232896, LOC104232911, LOC104232927, LOC104232947, LOC104232950, LOC104233011, LOC104233015, LOC104233076, LOC104233080, LOC104233083, LOC104233086, LOC104233089, LOC104233138, LOC104233159, LOC104233160, LOC104233170, LOC104233204, LOC104233218, LOC104233234, LOC104233240, LOC104233242, LOC104233249, LOC104233253, LOC104233282,
LOC104233305, LOC104233306, LOC104233316, LOC104233337, LOC104233349, LOC104233369, LOC104233401, LOC104233411, LOC104233450, LOC104233497, LOC104233513, LOC104233575, LOC104233590, LOC104233591, LOC104233602, LOC104233633, LOC104233668, LOC104233732, LOC104233745, LOC104233763, LOC104233814, LOC104233862, LOC104233895, LOC104233944, LOC104233949,
LOC104233976, LOC104233979, LOC104233987, LOC104233991, LOC104234003, LOC104234062, LOC104234069, LOC104234070, LOC104234087, LOC104234105, LOC104234114, LOC104234176, LOC104234255, LOC104234269, LOC104234299, LOC104234324, LOC104234374, LOC104234376, LOC104234395, LOC104234410, LOC104234412, LOC104234426, LOC104234436, LOC104234461, LOC104234468,
LOC104234487, LOC104234498, LOC104234525, LOC104234526, LOC104234535, LOC104234605, LOC104234606, LOC104234621, LOC104234626, LOC104234634, LOC104234651, LOC104234717, LOC104234723, LOC104234731, LOC104234755, LOC104234770, LOC104234795, LOC104234815, LOC104234897, LOC104234898, LOC104234902, LOC104234909, LOC104234944, LOC104234973, LOC104235020,
LOC104235033, LOC104235068, LOC104235225, LOC104235293, LOC104235344, LOC104235393, LOC104235451, LOC104235477, LOC104235564, LOC104235600, LOC104235607, LOC104235609, LOC104235614, LOC104235670, LOC104235674, LOC104235711, LOC104235715, LOC104235736, LOC104235828, LOC104235855, LOC104235860, LOC104235862, LOC104235869, LOC104235881, LOC104235886,
LOC104235931, LOC104235934, LOC104235956, LOC104235978, LOC104236008, LOC104236119, LOC104236131, LOC104236140, LOC104236160, LOC104236177, LOC104236179, LOC104236180, LOC104236181, LOC104236182, LOC104236238, LOC104236258, LOC104236295, LOC104236317, LOC104236321, LOC104236396, LOC104236397, LOC104236422, LOC104236507, LOC104236530, LOC104236580,
LOC104236593, LOC104236673, LOC104236736, LOC104236759, LOC104236776, LOC104236803, LOC104236818, LOC104236829, LOC104236854, LOC104236859, LOC104236868, LOC104236871, LOC104236938, LOC104236946, LOC104236951, LOC104236991, LOC104236993, LOC104236995, LOC104237004, LOC104237033, LOC104237078, LOC104237086, LOC104237158, LOC104237166, LOC104237170,
LOC104237216, LOC104237232, LOC104237353, LOC104237359, LOC104237369, LOC104237409, LOC104237412, LOC104237423, LOC104237434, LOC104237472, LOC104237505, LOC104237523, LOC104237585, LOC104237587, LOC104237622, LOC104237632, LOC104237655, LOC104237666, LOC104237733, LOC104237735, LOC104237738, LOC104237747, LOC104237777, LOC104237778, LOC104237832,
LOC104237945, LOC104237946, LOC104237947, LOC104238008, LOC104238021, LOC104238041, LOC104238054, LOC104238059, LOC104238065, LOC104238187, LOC104238213, LOC104238227, LOC104238232, LOC104238241, LOC104238246, LOC104238252, LOC104238309, LOC104238317, LOC104238332, LOC104238348, LOC104238379, LOC104238392, LOC104238420, LOC104238441, LOC104238472,
LOC104238495, LOC104238500, LOC104238531, LOC104238565, LOC104238585, LOC104238652, LOC104238729, LOC104238742, LOC104238747, LOC104238782, LOC104238784, LOC104238795, LOC104238808, LOC104238832, LOC104238835, LOC104238848, LOC104238900, LOC104238901, LOC104238911, LOC104238916, LOC104238964, LOC104239024, LOC104239081, LOC104239104, LOC104239199,
LOC104239279, LOC104239299, LOC104239348, LOC104239352, LOC104239379, LOC104239404, LOC104239418, LOC104239431, LOC104239435, LOC104239446, LOC104239491, LOC104239506, LOC104239507, LOC104239529, LOC104239532, LOC104239533, LOC104239606, LOC104239682, LOC104239690, LOC104239733, LOC104239755, LOC104239777, LOC104239779, LOC104239795, LOC104239799,
LOC104239803, LOC104239807, LOC104239847, LOC104239849, LOC104239854, LOC104239912, LOC104239947, LOC104239970, LOC104239986, LOC104240006, LOC104240032, LOC104240039, LOC104240040, LOC104240106, LOC104240131, LOC104240146, LOC104240219, LOC104240232, LOC104240244, LOC104240289, LOC104240380, LOC104240389, LOC104240449, LOC104240471, LOC104240501,
LOC104240601, LOC104240628, LOC104240631, LOC104240645, LOC104240663, LOC104240693, LOC104240698, LOC104240717, LOC104240738, LOC104240744, LOC104240748, LOC104240781, LOC104240837, LOC104240859, LOC104240890, LOC104240899, LOC104240950, LOC104240977, LOC104240980, LOC104241022, LOC104241023, LOC104241078, LOC104241185, LOC104241198, LOC104241218,
LOC104241230, LOC104241236, LOC104241239, LOC104241266, LOC104241272, LOC104241280, LOC104241289, LOC104241290, LOC104241301, LOC104241304, LOC104241317, LOC104241330, LOC104241385, LOC104241386, LOC104241390, LOC104241391, LOC104241427, LOC104241457, LOC104241512, LOC104241522, LOC104241524, LOC104241582, LOC104241590, LOC104241630, LOC104241654,
LOC104241719, LOC104241733, LOC104241803, LOC104241813, LOC104241841, LOC104241860, LOC104241905, LOC104241949, LOC104241974, LOC104242004, LOC104242015, LOC104242017, LOC104242036, LOC104242068, LOC104242077, LOC104242109, LOC104242114, LOC104242147, LOC104242149, LOC104242209, LOC104242235, LOC104242247, LOC104242268, LOC104242273, LOC104242301,
LOC104242302, LOC104242310, LOC104242314, LOC104242323, LOC104242345, LOC104242381, LOC104242393, LOC104242395, LOC104242412, LOC104242425, LOC104242446, LOC104242456, LOC104242492, LOC104242528, LOC104242548, LOC104242551, LOC104242612, LOC104242617, LOC104242631, LOC104242713, LOC104242721, LOC104242736, LOC104242743, LOC104242805, LOC104242822,
LOC104242838, LOC104242871, LOC104242882, LOC104242905, LOC104242920, LOC104242970, LOC104242986, LOC104243031, LOC104243096, LOC104243112, LOC104243147, LOC104243157, LOC104243178, LOC104243198, LOC104243214, LOC104243249, LOC104243275, LOC104243300, LOC104243321, LOC104243373, LOC104243400, LOC104243406, LOC104243413, LOC104243423, LOC104243444,
LOC104243476, LOC104243523, LOC104243527, LOC104243550, LOC104243589, LOC104243622, LOC104243628, LOC104243638, LOC104243682, LOC104243689, LOC104243701, LOC104243745, LOC104243746, LOC104243760, LOC104243774, LOC104243778, LOC104243780, LOC104243787, LOC104243890, LOC104243895, LOC104243929, LOC104243960, LOC104243998, LOC104244033, LOC104244105,
LOC104244109, LOC104244158, LOC104244164, LOC104244187, LOC104244216, LOC104244231, LOC104244267, LOC104244272, LOC104244286, LOC104244390, LOC104244394, LOC104244449, LOC104244465, LOC104244472, LOC104244482, LOC104244496, LOC104244536, LOC104244568, LOC104244611, LOC104244623, LOC104244642, LOC104244645, LOC104244648, LOC104244655, LOC104244673,
LOC104244708, LOC104244716, LOC104244728, LOC104244773, LOC104244782, LOC104244790, LOC104244797, LOC104244802, LOC104244830, LOC104244837, LOC104244872, LOC104244929, LOC104244998, LOC104245060, LOC104245070, LOC104245112, LOC104245122, LOC104245176, LOC104245205, LOC104245215, LOC104245242, LOC104245290, LOC104245303, LOC104245368, LOC104245388,
LOC104245408, LOC104245416, LOC104245460, LOC104245506, LOC104245569, LOC104245609, LOC104245635, LOC104245644, LOC104245652, LOC104245663, LOC104245687, LOC104245692, LOC104245737, LOC104245829, LOC104245861, LOC104245901, LOC104245970, LOC104245976, LOC104245978, LOC104245989, LOC104246004, LOC104246034, LOC104246042, LOC104246107, LOC104246163,
LOC104246192, LOC104246207, LOC104246214, LOC104246255, LOC104246267, LOC104246283, LOC104246365, LOC104246381, LOC104246424, LOC104246453, LOC104246504, LOC104246514, LOC104246520, LOC104246530, LOC104246652, LOC104246777, LOC104246783, LOC104246797, LOC104246830, LOC104246891, LOC104246892, LOC104246935, LOC104246944, LOC104246948, LOC104246949,
LOC104246982, LOC104246989, LOC104246991, LOC104247109, LOC104247130, LOC104247145, LOC104247157, LOC104247175, LOC104247249, LOC104247289, LOC104247308, LOC104247321, LOC104247333, LOC104247362, LOC104247372, LOC104247398, LOC104247402, LOC104247425, LOC104247485, LOC104247542, LOC104247569, LOC104247589, LOC104247609, LOC104247613, LOC104247661,
LOC104247676, LOC104247725, LOC104247727, LOC104247738, LOC104247744, LOC104247791, LOC104247852, LOC104247856, LOC104247888, LOC104247889, LOC104247902, LOC104247950, LOC104247961, LOC104247974, LOC104247976, LOC104248022, LOC104248025, LOC104248045, LOC104248048, LOC104248061, LOC104248098, LOC104248122, LOC104248132, LOC104248133, LOC104248139,
LOC104248176, LOC104248192, LOC104248198, LOC104248221, LOC104248278, LOC104248294, LOC104248330, LOC104248372, LOC104248381, LOC104248396, LOC104248413, LOC104248428, LOC104248475, LOC104248520, LOC104248522, LOC104248547, LOC104248582, LOC104248586, LOC104248599, LOC104248641, LOC104248657, LOC104248674, LOC104248718, LOC104248750, LOC104248801,
LOC104248838, LOC104248858, LOC104248911, LOC104248957, LOC104248966, LOC104248977, LOC104248983, LOC104248998, LOC104249014, LOC104249031, LOC104249042, LOC104249070, LOC104249089, LOC104249105, LOC104249153, LOC104249161, LOC104249173, LOC104249175, LOC104249180, LOC104249209, LOC104249234, LOC104249285, LOC104249344, LOC104249353, LOC104249354,
LOC104249364, LOC104249407, LOC104249466, LOC104249472, LOC104249482, LOC104249498, LOC104249504, LOC104249510, LOC104249531, LOC104249549, LOC104249560, LOC104249571, LOC104249588, LOC104249612, LOC104249624, LOC104249634, LOC104249688, LOC104249717, LOC104249785, LOC104249790, LOC104249834, LOC104249883, LOC104249897, LOC104249918, LOC104249922,
LOC104249959, LOC104249976, LOC104249985, LOC104250011, LOC104250016, LOC104250040, LOC104250068, LOC104250090, LOC104250126, LOC104250136, LOC104250137, LOC104250145, LOC104250152, LOC104250182, LOC104250192, NisyCp085, NisyCp106, psaC, psbC, rrn16, rrn23, TRNAA-UGC, TRNAD-GUC, TRNAE-UUC, TRNAG-GCC,
TRNAG-UCC, TRNAK-UUU, TRNAL-CAA, TRNAL-UAA, TRNAL-UAG, TRNAM-CAU, TRNAN-GUU, TRNAQ-UUG, TRNAR-ACG, TRNAR-CCU, TRNAS-AGA, TRNAS-GCU, TRNAT-UGU, TRNAV-AAC, TRNAY-GUA
